Clusters of the STRING functional association network
Organism: Malus domestica

Elongator holoenzyme complex: DVH24_007460, DVH24_007249, DVH24_040414, DVH24_008589, DVH24_008588, DVH24_008580, DVH24_008590, DVH24_008614, DVH24_014494, DVH24_023126
Elongator holoenzyme complex: DVH24_007460, DVH24_008588, DVH24_008580, DVH24_014494, DVH24_023126
Peptidyl-diphthamide metabolic process: DVH24_012988, DVH24_034796, DVH24_005567, DVH24_021921, DVH24_020126, DVH24_008710, DVH24_001093, DVH24_000980, DVH24_030407, DVH24_039176
Peptidyl-diphthamide metabolic process: DVH24_012988, DVH24_005567, DVH24_021921, DVH24_000980, DVH24_030407
Elongator subunit Iki1, and RNA repair: DVH24_025403, DVH24_004826, DVH24_024025, DVH24_038800, DVH24_023206
Methyltransferase (Class A), and Anaerobic coproporphyrinogen-III oxidase: DVH24_034372, DVH24_016124, DVH24_024151, DVH24_008619, DVH24_007825, DVH24_008581
Mixed, incl. GPN-loop GTPase, and RPAP1-like, N-terminal: DVH24_027802, DVH24_025349, DVH24_012563, DVH24_012889, DVH24_019029, DVH24_041264, DVH24_035087, DVH24_036870, DVH24_028500, DVH24_034607, DVH24_020232, DVH24_020594, DVH24_009009, DVH24_010054, DVH24_010287, DVH24_030368
GPN-loop GTPase, and RPAP1-like, N-terminal: DVH24_027802, DVH24_025349, DVH24_012563, DVH24_019029, DVH24_041264, DVH24_035087, DVH24_036870, DVH24_034607, DVH24_020594, DVH24_010054, DVH24_010287
Conserved hypothetical ATP binding protein, and RPAP1-like, N-terminal: DVH24_025349, DVH24_012563, DVH24_019029, DVH24_034607, DVH24_020594, DVH24_010054
Mixed, incl. Ecd family, and E2F-associated phosphoprotein: DVH24_007218, DVH24_012060, DVH24_016339, DVH24_002078, DVH24_005684, DVH24_009311, DVH24_035193, DVH24_035319, DVH24_013764, DVH24_015100, DVH24_039072
Ecd family, and E2F-associated phosphoprotein: DVH24_016339, DVH24_002078, DVH24_005684, DVH24_035319, DVH24_039072
Pentose and glucuronate interconversions: DVH24_037074, DVH24_027720, DVH24_030674, DVH24_037146, DVH24_007576, DVH24_007578, DVH24_033738, DVH24_012910, DVH24_028919, DVH24_025474, DVH24_029362, DVH24_023830, DVH24_039717, DVH24_040955, DVH24_041363, DVH24_004522, DVH24_040612, DVH24_041361, DVH24_004708, DVH24_004836, DVH24_005021, DVH24_002458, DVH24_036545, DVH24_027265, DVH24_027264, DVH24_040152, DVH24_016944, DVH24_031673, DVH24_031872, DVH24_000532, DVH24_031758, DVH24_031938, DVH24_033564, DVH24_020216, DVH24_016137, DVH24_024482, DVH24_024071, DVH24_008833, DVH24_009220, DVH24_010564, DVH24_009566, DVH24_011742, DVH24_004011, DVH24_001437, DVH24_015351, DVH24_006344, DVH24_018263, DVH24_005262, DVH24_005302, DVH24_018036, DVH24_017567, DVH24_018266, DVH24_022724, DVH24_018295, DVH24_022809, DVH24_015818, DVH24_008647
Pentose and glucuronate interconversions: DVH24_037074, DVH24_027720, DVH24_030674, DVH24_037146, DVH24_007576, DVH24_007578, DVH24_033738, DVH24_012910, DVH24_028919, DVH24_025474, DVH24_029362, DVH24_023830, DVH24_039717, DVH24_040955, DVH24_004522, DVH24_040612, DVH24_041361, DVH24_004708, DVH24_004836, DVH24_005021, DVH24_002458, DVH24_036545, DVH24_027264, DVH24_040152, DVH24_016944, DVH24_031673, DVH24_031872, DVH24_000532, DVH24_031758, DVH24_031938, DVH24_020216, DVH24_016137, DVH24_024482, DVH24_008833, DVH24_009220, DVH24_010564, DVH24_009566, DVH24_011742, DVH24_004011, DVH24_001437, DVH24_015351, DVH24_018263, DVH24_005262, DVH24_005302, DVH24_018036, DVH24_017567, DVH24_018266, DVH24_022724, DVH24_018295, DVH24_022809, DVH24_015818, DVH24_008647
Pentose and glucuronate interconversions: DVH24_037074, DVH24_027720, DVH24_030674, DVH24_037146, DVH24_007578, DVH24_033738, DVH24_012910, DVH24_028919, DVH24_029362, DVH24_039717, DVH24_040955, DVH24_004522, DVH24_040612, DVH24_041361, DVH24_004708, DVH24_004836, DVH24_005021, DVH24_002458, DVH24_036545, DVH24_027264, DVH24_040152, DVH24_016944, DVH24_031673, DVH24_031872, DVH24_000532, DVH24_031758, DVH24_031938, DVH24_020216, DVH24_016137, DVH24_024482, DVH24_008833, DVH24_009220, DVH24_010564, DVH24_009566, DVH24_011742, DVH24_004011, DVH24_001437, DVH24_015351, DVH24_005262, DVH24_005302, DVH24_018036, DVH24_017567, DVH24_018266, DVH24_022724, DVH24_018295, DVH24_022809, DVH24_015818
Pentose and glucuronate interconversions: DVH24_037074, DVH24_027720, DVH24_007578, DVH24_033738, DVH24_012910, DVH24_028919, DVH24_029362, DVH24_039717, DVH24_040955, DVH24_004522, DVH24_004708, DVH24_004836, DVH24_005021, DVH24_002458, DVH24_036545, DVH24_027264, DVH24_040152, DVH24_016944, DVH24_031673, DVH24_031758, DVH24_031938, DVH24_020216, DVH24_016137, DVH24_024482, DVH24_009220, DVH24_010564, DVH24_009566, DVH24_011742, DVH24_004011, DVH24_001437, DVH24_015351, DVH24_005262, DVH24_005302, DVH24_018036, DVH24_017567, DVH24_018266, DVH24_022724, DVH24_018295, DVH24_022809, DVH24_015818
Pentose and glucuronate interconversions: DVH24_037074, DVH24_007578, DVH24_033738, DVH24_012910, DVH24_028919, DVH24_029362, DVH24_039717, DVH24_040955, DVH24_004522, DVH24_004836, DVH24_005021, DVH24_036545, DVH24_027264, DVH24_040152, DVH24_016944, DVH24_031673, DVH24_031758, DVH24_031938, DVH24_020216, DVH24_016137, DVH24_009220, DVH24_010564, DVH24_009566, DVH24_011742, DVH24_004011, DVH24_015351, DVH24_005262, DVH24_005302, DVH24_018036, DVH24_018266, DVH24_022724, DVH24_022809, DVH24_015818
Pentose and glucuronate interconversions: DVH24_037074, DVH24_007578, DVH24_033738, DVH24_029362, DVH24_039717, DVH24_040955, DVH24_004522, DVH24_004836, DVH24_005021, DVH24_027264, DVH24_016944, DVH24_031673, DVH24_031758, DVH24_031938, DVH24_020216, DVH24_016137, DVH24_010564, DVH24_004011, DVH24_015351, DVH24_005262, DVH24_005302, DVH24_018036, DVH24_018266, DVH24_022724
Pentose and glucuronate interconversions: DVH24_037074, DVH24_029362, DVH24_039717, DVH24_040955, DVH24_004522, DVH24_004836, DVH24_005021, DVH24_027264, DVH24_031673, DVH24_031938, DVH24_020216, DVH24_010564, DVH24_015351, DVH24_022724
Pentose and glucuronate interconversions: DVH24_029362, DVH24_039717, DVH24_004522, DVH24_004836, DVH24_027264, DVH24_031938, DVH24_010564, DVH24_015351
Amb_all, and Pectinesterase, Asp active site: DVH24_007578, DVH24_016944, DVH24_031758, DVH24_005302, DVH24_018036, DVH24_018266
Pectinesterase, Asp active site, and AmbAllergen: DVH24_012910, DVH24_028919, DVH24_009220, DVH24_009566, DVH24_015818
Mixed, incl. Pectinesterase, Tyr active site, and AmbAllergen: DVH24_027720, DVH24_004708, DVH24_002458, DVH24_024482, DVH24_001437, DVH24_017567, DVH24_018295
Aspartyl esterase activity: DVH24_027721, DVH24_007574, DVH24_025375, DVH24_016714, DVH24_029583, DVH24_030208, DVH24_041283, DVH24_040322, DVH24_036499, DVH24_017176, DVH24_000528, DVH24_008026, DVH24_035926, DVH24_000918, DVH24_000719, DVH24_018292, DVH24_026152, DVH24_022766
Aspartyl esterase activity: DVH24_007574, DVH24_025375, DVH24_016714, DVH24_029583, DVH24_030208, DVH24_041283, DVH24_036499, DVH24_017176, DVH24_008026, DVH24_035926, DVH24_018292, DVH24_022766
Pectinesterase, Asp active site, and Pectinesterase, Tyr active site: DVH24_025375, DVH24_016714, DVH24_030208, DVH24_017176, DVH24_008026, DVH24_022766
Polygalacturonase activity: DVH24_030662, DVH24_037243, DVH24_012116, DVH24_025292, DVH24_029546, DVH24_019944, DVH24_040091, DVH24_001897, DVH24_001905, DVH24_041237, DVH24_005895, DVH24_000267, DVH24_000103, DVH24_035524, DVH24_032439, DVH24_021091, DVH24_032580, DVH24_013755, DVH24_024809, DVH24_008227, DVH24_002620, DVH24_018238, DVH24_022504, DVH24_009852
Polygalacturonase activity: DVH24_030662, DVH24_037243, DVH24_012116, DVH24_025292, DVH24_019944, DVH24_040091, DVH24_001897, DVH24_041237, DVH24_005895, DVH24_000103, DVH24_035524, DVH24_032439, DVH24_021091, DVH24_032580, DVH24_013755, DVH24_024809, DVH24_008227, DVH24_002620, DVH24_022504
Polygalacturonase activity: DVH24_030662, DVH24_037243, DVH24_012116, DVH24_025292, DVH24_040091, DVH24_001897, DVH24_041237, DVH24_005895, DVH24_000103, DVH24_035524, DVH24_032580, DVH24_013755, DVH24_002620
EME1/EME2, C-terminal domain, and Polygalacturonase activity: DVH24_030662, DVH24_012116, DVH24_041237, DVH24_005895, DVH24_035524, DVH24_013755
Glycoside hydrolase, family 28: DVH24_019944, DVH24_032439, DVH24_021091, DVH24_008227, DVH24_022504
Mixed, incl. alpha-L-arabinofuranosidase activity, and Glycoside hydrolase, family 28: DVH24_031321, DVH24_007682, DVH24_007425, DVH24_031244, DVH24_012284, DVH24_025463, DVH24_016471, DVH24_019788, DVH24_023464, DVH24_040237, DVH24_002211, DVH24_041351, DVH24_004378, DVH24_004821, DVH24_003254, DVH24_027261, DVH24_021797, DVH24_017454, PG1, DVH24_033315, DVH24_020924, DVH24_008108, DVH24_009174, DVH24_007828, DVH24_026699, DVH24_002628, DVH24_004109, DVH24_026703, DVH24_002860
Mixed, incl. alpha-L-arabinofuranosidase activity, and Galactokinase, glycosyltransferase: DVH24_031321, DVH24_012284, DVH24_025463, DVH24_016471, DVH24_019788, DVH24_041351, DVH24_004821, DVH24_003254, DVH24_027261, DVH24_021797, DVH24_017454, PG1, DVH24_033315, DVH24_020924, DVH24_007828, DVH24_002628
Mixed, incl. Arabinose metabolic process, and Galactokinase, glycosyltransferase: DVH24_031321, DVH24_012284, DVH24_016471, DVH24_019788, DVH24_004821, DVH24_003254, DVH24_027261, PG1, DVH24_020924, DVH24_002628
Arabinose metabolic process, and Galactokinase, glycosyltransferase: DVH24_012284, DVH24_019788, DVH24_004821, PG1, DVH24_020924
Mixed, incl. Aldo-keto reductase family 4C, and Glycerol kinase: DVH24_007682, DVH24_031244, DVH24_040237, DVH24_002211, DVH24_004378, DVH24_026699, DVH24_026703
Mixed, incl. rRNA (uridine-N3-)-methyltransferase activity, and Alpha carbonic anhydrase domain: DVH24_028000, DVH24_030806, DVH24_037199, DVH24_025544, DVH24_029194, DVH24_039351, DVH24_019639, DVH24_041415, DVH24_041233, DVH24_004951, DVH24_003226, DVH24_003227, DVH24_003237, DVH24_005877, DVH24_013102, DVH24_041858, DVH24_026881, DVH24_041855, DVH24_021901, DVH24_014339, DVH24_021900, DVH24_021897, DVH24_017325, DVH24_022180, DVH24_037558, DVH24_032526, DVH24_031802, DVH24_032523, DVH24_035426, DVH24_006766, DVH24_009142, DVH24_004031, DVH24_038254, DVH24_003789, DVH24_004039, DVH24_038251, DVH24_038890, DVH24_038258, DVH24_038256
Mixed, incl. rRNA (uridine-N3-)-methyltransferase activity, and Alpha carbonic anhydrase domain: DVH24_030806, DVH24_025544, DVH24_029194, DVH24_039351, DVH24_019639, DVH24_041415, DVH24_004951, DVH24_003226, DVH24_003227, DVH24_013102, DVH24_041858, DVH24_026881, DVH24_041855, DVH24_021901, DVH24_014339, DVH24_021900, DVH24_021897, DVH24_017325, DVH24_022180, DVH24_032526, DVH24_032523, DVH24_035426, DVH24_006766, DVH24_009142, DVH24_004031, DVH24_038254, DVH24_003789, DVH24_038251, DVH24_038258, DVH24_038256
Mixed, incl. rRNA (uridine-N3-)-methyltransferase activity, and Alpha carbonic anhydrase domain: DVH24_030806, DVH24_025544, DVH24_029194, DVH24_019639, DVH24_041415, DVH24_004951, DVH24_013102, DVH24_026881, DVH24_041855, DVH24_021901, DVH24_014339, DVH24_021900, DVH24_021897, DVH24_017325, DVH24_022180, DVH24_032526, DVH24_032523, DVH24_035426, DVH24_006766, DVH24_009142, DVH24_038254, DVH24_003789, DVH24_038258
Mixed, incl. Alpha carbonic anhydrase domain, and rRNA (uridine-N3-)-methyltransferase activity: DVH24_030806, DVH24_025544, DVH24_029194, DVH24_019639, DVH24_041415, DVH24_004951, DVH24_013102, DVH24_026881, DVH24_021900, DVH24_021897, DVH24_017325, DVH24_022180, DVH24_032526, DVH24_035426, DVH24_006766, DVH24_009142, DVH24_003789, DVH24_038258
Alpha carbonic anhydrase domain, and Fascin: DVH24_019639, DVH24_004951, DVH24_013102, DVH24_026881, DVH24_017325, DVH24_022180, DVH24_006766, DVH24_003789
